# Nicotinate and nicotinamide metabolism - Denitrificimonas caeni
KEGG pathway dce00760
Organism: Denitrificimonas caeni (Prokaryotes > Bacteria > other Gammaproteobacteria > Denitrificimonas)
Genes are placed on KEGG's reference pathway by orthology. The organism may not use every step.
Class: Metabolism > Metabolism of cofactors and vitamins

## NAD biosynthesis, aspartate => quinolinate => NAD (module M00115, complete in this genome)
1. L-Aspartate => Iminoaspartate. L-Aspartate + Oxygen <=> Iminoaspartate + Hydrogen peroxide (R00481, EC 1.4.3.16). Catalysed by L-aspartate oxidase: nadB (O6P33_09900).
2. Iminoaspartate => Quinolinate. Quinolinate + 2 H2O + Orthophosphate <=> Iminoaspartate + Glycerone phosphate (R04292, EC 2.5.1.72). Catalysed by quinolinate synthase: nadA (O6P33_11815).
3. Quinolinate => Nicotinate D-ribonucleotide. Nicotinate D-ribonucleotide + Diphosphate + CO2 <=> Quinolinate + 5-Phospho-alpha-D-ribose 1-diphosphate (R03348, EC 2.4.2.19). Catalysed by nicotinate-nucleotide pyrophosphorylase (carboxylating): nadC (O6P33_03930).
4. Nicotinate D-ribonucleotide <=> Deamino-NAD+. ATP + Nicotinate D-ribonucleotide <=> Diphosphate + Deamino-NAD+ (R03005, EC 2.7.7.18). Catalysed by nicotinate-nucleotide adenylyltransferase: nadD (O6P33_06285).
5. Deamino-NAD+ => NAD+. ATP + Deamino-NAD+ + L-Glutamine + H2O <=> AMP + Diphosphate + NAD+ + L-Glutamate (R00257, EC 6.3.5.1). Catalysed by NAD+ synthase (glutamine-hydrolysing): O6P33_11755.

## Further reactions
- Succinate semialdehyde => Succinate. Succinate semialdehyde + NAD+ + H2O <=> Succinate + NADH + H+ (R00713, EC 1.2.1.16). Catalysed by succinate-semialdehyde dehydrogenase / glutarate-semialdehyde dehydrogenase: gabD (O6P33_02435).
- Succinate semialdehyde => Succinate. Succinate semialdehyde + NADP+ + H2O <=> Succinate + NADPH + H+ (R00714, EC 1.2.1.16, 1.2.1.79). Catalysed by succinate-semialdehyde dehydrogenase / glutarate-semialdehyde dehydrogenase: gabD.
- Nicotinate D-ribonucleotide => Nicotinate D-ribonucleoside. Nicotinate D-ribonucleotide + H2O <=> Nicotinate D-ribonucleoside + Orthophosphate (R03346, EC 3.1.3.5). Catalysed by 5'-nucleotidase: O6P33_08535; 5'/3'-nucleotidase: surE (O6P33_07130).
- Deamino-NAD+ => Nicotinate D-ribonucleotide. Deamino-NAD+ + H2O <=> AMP + Nicotinate D-ribonucleotide (R03004, EC 3.6.1.22, 3.6.1.9). Catalysed by NAD+ diphosphatase: nudC (O6P33_08305); nucleoside triphosphate diphosphatase: mazG (O6P33_06935).
- NAD+ => Nicotinamide D-ribonucleotide. NAD+ + H2O <=> AMP + Nicotinamide D-ribonucleotide (R00103, EC 3.6.1.22, 3.6.1.9). Catalysed by NAD+ diphosphatase: nudC; nucleoside triphosphate diphosphatase: mazG.
- Nicotinamide D-ribonucleotide <=> NAD+. ATP + Nicotinamide D-ribonucleotide <=> Diphosphate + NAD+ (R00137, EC 2.7.7.18). Catalysed by nicotinate-nucleotide adenylyltransferase: nadD.
- NAD+ => NADP+. ATP + NAD+ <=> ADP + NADP+ (R00104, EC 2.7.1.23). Catalysed by NAD+ kinase: O6P33_08990.
- NAD+ <=> NADP+. NADPH + NAD+ <=> NADP+ + NADH (R00112, EC 1.6.1.1). Catalysed by NAD(P) transhydrogenase: sthA (O6P33_06145).
- NAD+ => Nicotinamide. NAD+ + Histone N6-acetyl-L-lysine + H2O <=> Nicotinamide + Histone-L-lysine + O-Acetyl-ADP-ribose + H+ (R10633, EC 2.3.1.286). Catalysed by NAD-dependent protein deacetylase/lipoamidase: cobB (O6P33_09870).
- NAD+ => Nicotinamide. NAD+ + Protein N6-acetyl-L-lysine + H2O <=> Nicotinamide + Protein lysine + O-Acetyl-ADP-ribose + H+ (R10634, EC 2.3.1.286). Catalysed by NAD-dependent protein deacetylase/lipoamidase: cobB.
- Nicotinamide D-ribonucleotide => Nicotinate D-ribonucleotide. Nicotinamide D-ribonucleotide + H2O <=> Nicotinate D-ribonucleotide + Ammonia (R02322, EC 3.5.1.42). Catalysed by nicotinamide-nucleotide amidase: O6P33_05415.
- Nicotinamide D-ribonucleotide => Nicotinamide-beta-riboside. Nicotinamide D-ribonucleotide + H2O <=> Nicotinamide-beta-riboside + Orthophosphate (R02323, EC 3.1.3.5). Catalysed by 5'-nucleotidase: O6P33_08535; 5'/3'-nucleotidase: surE.

## Modules complete in this genome
- NAD biosynthesis, aspartate => quinolinate => NAD (M00115)
